Organism: Fonsecaea monophora. Proteins placed by automatic annotation (unreviewed entries).

Sub-pathway: phosphatidylglycerol from CDP-diacylglycerol
Step 1 of 2: CDP-diacylglycerol--glycerol-3-phosphate 1-phosphatidyltransferase (EC 2.7.8.5). Genes: AYO21_07459 (A0A177F502)
  a CDP-1,2-diacyl-sn-glycerol + sn-glycerol 3-phosphate = a 1,2-diacyl-sn-glycero-3-phospho-(1'-sn-glycero-3'-phosphate) + CMP + H(+) [RHEA:12593]

Pathway: phosphatidylglycerol biosynthesis (phospholipid metabolism) in Fonsecaea monophora.
